Pyridoxine 5'-phosphate biosynthesis in Blastococcus haudaquaticus

Class: Cofactor biosynthesis. Proteins placed by automatic annotation (unreviewed entries).

Sub-pathway: pyridoxine 5'-phosphate from D-erythrose 4-phosphate
Step 3 of 5: phosphoserine transaminase (EC 2.6.1.52). Genes: serC (SAMN06272739_2863, A0A286H0D5)
  4-(phosphooxy)-L-threonine + 2-oxoglutarate = (R)-3-hydroxy-2-oxo-4-phosphooxybutanoate + L-glutamate [RHEA:16573]
  O-phospho-L-serine + 2-oxoglutarate = 3-phosphooxypyruvate + L-glutamate [RHEA:14329]
